Photosynthesis > photophosphorylation > chlororespiration > NADH dehydrogenase-like (NDH) complex
Cucumis sativus L., MapMan bin assignment (PLAZA 5.0)

Identifier: 1.1.8.1
Parent bin: Photosynthesis > photophosphorylation > chlororespiration
Child terms with annotated genes: Photosynthesis > photophosphorylation > chlororespiration > NADH dehydrogenase-like (NDH) complex > membrane subcomplex M (1); Photosynthesis > photophosphorylation > chlororespiration > NADH dehydrogenase-like (NDH) complex > subcomplex A (4); Photosynthesis > photophosphorylation > chlororespiration > NADH dehydrogenase-like (NDH) complex > subcomplex B (5); Photosynthesis > photophosphorylation > chlororespiration > NADH dehydrogenase-like (NDH) complex > lumen subcomplex L (5); Photosynthesis > photophosphorylation > chlororespiration > NADH dehydrogenase-like (NDH) complex > electron donor-binding subcomplex E (4); Photosynthesis > photophosphorylation > chlororespiration > NADH dehydrogenase-like (NDH) complex > assembly and maintenance (14)

Photosynthesis > photophosphorylation > chlororespiration > NADH dehydrogenase-like (NDH) complex > membrane subcomplex M (1):
- CsaV3_UNG210150

Photosynthesis > photophosphorylation > chlororespiration > NADH dehydrogenase-like (NDH) complex > subcomplex A (4):
CsaV3_6G013250 CsaV3_5G028340 CsaV3_6G041610 CsaV3_7G022180

Photosynthesis > photophosphorylation > chlororespiration > NADH dehydrogenase-like (NDH) complex > subcomplex B (5):
- CsaV3_3G043290
- CsaV3_3G012710
- CsaV3_7G033530
- CsaV3_1G002440
- CsaV3_7G031890

Photosynthesis > photophosphorylation > chlororespiration > NADH dehydrogenase-like (NDH) complex > lumen subcomplex L (5):
- CsaV3_3G008130
- CsaV3_3G022840
- CsaV3_5G026270
- CsaV3_6G007990
- CsaV3_6G045680

Photosynthesis > photophosphorylation > chlororespiration > NADH dehydrogenase-like (NDH) complex > electron donor-binding subcomplex E (4):
CsaV3_1G007010, CsaV3_4G006610, CsaV3_4G036020, CsaV3_5G035360

Photosynthesis > photophosphorylation > chlororespiration > NADH dehydrogenase-like (NDH) complex > assembly and maintenance (14):
CsaV3_4G009160 CsaV3_1G028410 CsaV3_4G023270 CsaV3_5G020220 CsaV3_4G013300 CsaV3_3G005480 CsaV3_6G014140 CsaV3_1G046260 CsaV3_5G033630 CsaV3_6G049660 CsaV3_5G014700 CsaV3_3G016820 CsaV3_1G041580 CsaV3_1G046240
